Organism: Sphingomonas desiccabilis. Proteins placed by automatic annotation (unreviewed entries).

Sub-pathway: CDP-diacylglycerol from sn-glycerol 3-phosphate
Step 3 of 3: phosphatidate cytidylyltransferase (EC 2.7.7.41). Genes: EO081_06825 (A0A4Q2J0Y4)
  a 1,2-diacyl-sn-glycero-3-phosphate + CTP + H(+) = a CDP-1,2-diacyl-sn-glycerol + diphosphate [RHEA:16229]

Pathway: CDP-diacylglycerol biosynthesis (phospholipid metabolism) in Sphingomonas desiccabilis.
